Amino Acid Metabolism in Nesterenkonia jeotgali CD08 7
Subsystem of EMBL GEMs Nesterenkonia jeotgali CD08 7, a genome-scale metabolic model of Nesterenkonia jeotgali CD08 7. It holds 4 reactions and 4 genes.
The model file names no subsystems; reactions are grouped by the subsystem or pathway that their identifiers have in BiGG, VMH, KEGG or MetaCyc, so a group may be only a fragment of its pathway.

1. L-alanine dehydrogenase, EC 1.4.1.1
   L-Alanine + H2O + NAD+ -> H+ + NADH + Ammonium + Pyruvate  (cytosol)
   Genes: WP_058888260.1

2. Pyridoxal-5-phosphate synthase
   Glyceraldehyde 3-phosphate + L-Glutamine + Alpha-D-Ribose 5-phosphate -> L-Glutamate + H+ + 3 H2O + Phosphate + Pyridoxal 5'-phosphate  (cytosol)

3. Ornithine transacetylase, EC 2.3.1.35
   N2-Acetyl-L-ornithine + L-Glutamate <-> N-Acetyl-L-glutamate + Ornithine  (cytosol)
   Genes: WP_058887173.1 or WP_058887697.1

4. PUTA3, EC 1.2.1.88
   L-Glutamate 5-semialdehyde + H2O + NAD+ -> L-Glutamate + 2 H+ + NADH  (cytosol)
   Genes: WP_058888235.1